Organism: Pseudaquabacterium pictum. Proteins placed by automatic annotation (unreviewed entries).

Sub-pathway: L-homoserine from L-aspartate
Step 1 of 3: aspartate kinase (EC 2.7.2.4). Genes: ask (AQPW35_16040, A0A480AMD1)
  L-aspartate + ATP = 4-phospho-L-aspartate + ADP [RHEA:23776]
Step 2 of 3: aspartate-semialdehyde dehydrogenase (EC 1.2.1.11). Genes: asd (AQPW35_52720, A0A480AY01)
  L-aspartate 4-semialdehyde + phosphate + NADP(+) = 4-phospho-L-aspartate + NADPH + H(+) [RHEA:24284]

Sub-pathway: O-succinyl-L-homoserine from L-homoserine
Step 1 of 1: homoserine O-succinyltransferase (EC 2.3.1.46). Genes: metX (AQPW35_48440, A0A480AWQ0)
  L-homoserine + succinyl-CoA = O-succinyl-L-homoserine + CoA [RHEA:22008]

Sub-pathway: L-homocysteine from O-succinyl-L-homoserine
Step 1 of 1. Genes: metZ (AQPW35_22560, A0A480ATW0)
  O-succinyl-L-homoserine + hydrogen sulfide = L-homocysteine + succinate [RHEA:27826]

Sub-pathway: L-methionine from L-homocysteine (MetH route)
Step 1 of 1: methionine synthase (EC 2.1.1.13). Genes: metH1 (AQPW35_33730, A0A480AVT4)
  (6S)-5-methyl-5,6,7,8-tetrahydrofolate + L-homocysteine = (6S)-5,6,7,8-tetrahydrofolate + L-methionine [RHEA:11172]

Not placed at a step:
Other members. Genes: hom (AQPW35_24940, A0A480APR4)

Pathway: L-methionine biosynthesis via de novo pathway (amino-acid biosynthesis) in Pseudaquabacterium pictum.
